Organism: Brassica oleracea
Source: MapMan bin assignment (PLAZA 5.0)

Component (4):
BolC2t11674H, BolC7t44397H, BolC8t49201H, BolC9t53251H

GTPase component (4):
BolC5t30336H, BolC8t49468H, BolC8t51901H, BolC2t07103H

MapMan bin: Protein biosynthesis > mRNA quality control > NMD Nonsense-Mediated Decay > eRF1-eRF3 aberrant mRNA detection complex
Identifier: 17.3.2.1
Parent bin: Protein biosynthesis > mRNA quality control > NMD Nonsense-Mediated Decay
Child terms with annotated genes: Protein biosynthesis > mRNA quality control > NMD Nonsense-Mediated Decay > eRF1-eRF3 aberrant mRNA detection complex > component eRF1 (4); Protein biosynthesis > mRNA quality control > NMD Nonsense-Mediated Decay > eRF1-eRF3 aberrant mRNA detection complex > GTPase component eRF3 (4)
